Purine nucleoside salvage in Limimaricola pyoseonensis

Class: Purine metabolism. Proteins placed by automatic annotation (unreviewed entries).

Other members. Genes: SAMN04488567_1367 (A0A1G7C790)
